Organism: Pseudoprevotella muciniphila. Proteins placed by automatic annotation (unreviewed entries).

Sub-pathway: CMP-3-deoxy-D-manno-octulosonate from 3-deoxy-D-manno-octulosonate and CTP
Step 1 of 1: 3-deoxy-manno-octulosonate cytidylyltransferase (EC 2.7.7.38). Genes: kdsB (C7Y71_003175, A0A5P8E5B9)
  3-deoxy-alpha-D-manno-oct-2-ulosonate + CTP = CMP-3-deoxy-beta-D-manno-octulosonate + diphosphate [RHEA:23448]

Pathway: CMP-3-deoxy-D-manno-octulosonate biosynthesis (nucleotide-sugar biosynthesis) in Pseudoprevotella muciniphila.
